# Fatty acid biosynthesis - Sphingobacterium thalpophilum
KEGG pathway stha00061
Organism: Sphingobacterium thalpophilum (Prokaryotes > Bacteria > Bacteroidota > Sphingobacterium)
Genes are placed on KEGG's reference pathway by orthology. The organism may not use every step.
Class: Metabolism > Lipid metabolism

Fatty acid biosynthesis, elongation (module M00083, complete in this genome)
1. Acetyl-[acyl-carrier protein] + Malonyl-[acyl-carrier protein] => Acetoacetyl-[acp]. Acetyl-[acyl-carrier protein] + Malonyl-[acyl-carrier protein] <=> Acetoacetyl-[acp] + CO2 + Acyl-carrier protein (R04355, EC 2.3.1.179). Catalysed by 3-oxoacyl-[acyl-carrier-protein] synthase II: fabF_1 (NCTC11429_01073), fabF_3 (NCTC11429_04221).
2. Acetoacetyl-[acp] <=> (3R)-3-Hydroxybutanoyl-[acyl-carrier protein]. (3R)-3-Hydroxybutanoyl-[acyl-carrier protein] + NADP+ <=> Acetoacetyl-[acp] + NADPH + H+ (R04533, EC 1.1.1.100). Catalysed by 3-oxoacyl-[acyl-carrier protein] reductase: fabG_3 (NCTC11429_02548), fabG_7 (NCTC11429_03452), gno (NCTC11429_04296).
3. (3R)-3-Hydroxybutanoyl-[acyl-carrier protein] <=> But-2-enoyl-[acyl-carrier protein]. (3R)-3-Hydroxybutanoyl-[acyl-carrier protein] <=> But-2-enoyl-[acyl-carrier protein] + H2O (R04428, EC 4.2.1.59). Catalysed by 3-hydroxyacyl-[acyl-carrier-protein] dehydratase: fabZ (NCTC11429_03602); UDP-3-O-[3-hydroxymyristoyl] N-acetylglucosamine deacetylase / 3-hydroxyacyl-[acyl-carrier-protein] dehydratase: lpxC (NCTC11429_01167).
4. But-2-enoyl-[acyl-carrier protein] <=> Butyryl-[acp]. Butyryl-[acp] + NAD+ <=> But-2-enoyl-[acyl-carrier protein] + NADH + H+ (R04429, EC 1.3.1.9). Catalysed by enoyl-[acyl-carrier protein] reductase / trans-2-enoyl-CoA reductase (NAD+): NCTC11429_04079.
5. Butyryl-[acp] + Malonyl-[acyl-carrier protein] => 3-Oxohexanoyl-[acp]. Butyryl-[acp] + Malonyl-[acyl-carrier protein] <=> 3-Oxohexanoyl-[acp] + CO2 + Acyl-carrier protein (R04952, EC 2.3.1.179). Catalysed by 3-oxoacyl-[acyl-carrier-protein] synthase II: fabF_1, fabF_3.
6. 3-Oxohexanoyl-[acp] <=> (3R)-3-Hydroxyhexanoyl-[acyl-carrier protein]. (3R)-3-Hydroxyhexanoyl-[acyl-carrier protein] + NADP+ <=> 3-Oxohexanoyl-[acp] + NADPH + H+ (R04953, EC 1.1.1.100). Catalysed by 3-oxoacyl-[acyl-carrier protein] reductase: fabG_3, fabG_7, gno.
7. (3R)-3-Hydroxyhexanoyl-[acyl-carrier protein] <=> trans-Hex-2-enoyl-[acp]. (3R)-3-Hydroxyhexanoyl-[acyl-carrier protein] <=> trans-Hex-2-enoyl-[acp] + H2O (R04954, EC 4.2.1.59). Catalysed by 3-hydroxyacyl-[acyl-carrier-protein] dehydratase: fabZ; UDP-3-O-[3-hydroxymyristoyl] N-acetylglucosamine deacetylase / 3-hydroxyacyl-[acyl-carrier-protein] dehydratase: lpxC.
8. trans-Hex-2-enoyl-[acp] <=> Hexanoyl-[acp]. Hexanoyl-[acp] + NAD+ <=> trans-Hex-2-enoyl-[acp] + NADH + H+ (R04955, EC 1.3.1.9). Catalysed by enoyl-[acyl-carrier protein] reductase / trans-2-enoyl-CoA reductase (NAD+): NCTC11429_04079.
9. Hexanoyl-[acp] + Malonyl-[acyl-carrier protein] => 3-Oxooctanoyl-[acp]. Hexanoyl-[acp] + Malonyl-[acyl-carrier protein] <=> 3-Oxooctanoyl-[acp] + CO2 + Acyl-carrier protein (R04957, EC 2.3.1.179). Catalysed by 3-oxoacyl-[acyl-carrier-protein] synthase II: fabF_1, fabF_3.
10. 3-Oxooctanoyl-[acp] <=> (3R)-3-Hydroxyoctanoyl-[acyl-carrier protein]. (3R)-3-Hydroxyoctanoyl-[acyl-carrier protein] + NADP+ <=> 3-Oxooctanoyl-[acp] + NADPH + H+ (R04536, EC 1.1.1.100). Catalysed by 3-oxoacyl-[acyl-carrier protein] reductase: fabG_3, fabG_7, gno.
11. (3R)-3-Hydroxyoctanoyl-[acyl-carrier protein] <=> trans-Oct-2-enoyl-[acp]. (3R)-3-Hydroxyoctanoyl-[acyl-carrier protein] <=> trans-Oct-2-enoyl-[acp] + H2O (R04537, EC 4.2.1.59). Catalysed by 3-hydroxyacyl-[acyl-carrier-protein] dehydratase: fabZ; UDP-3-O-[3-hydroxymyristoyl] N-acetylglucosamine deacetylase / 3-hydroxyacyl-[acyl-carrier-protein] dehydratase: lpxC.
12. trans-Oct-2-enoyl-[acp] <=> Octanoyl-[acp]. Octanoyl-[acp] + NAD+ <=> trans-Oct-2-enoyl-[acp] + NADH + H+ (R04958, EC 1.3.1.9). Catalysed by enoyl-[acyl-carrier protein] reductase / trans-2-enoyl-CoA reductase (NAD+): NCTC11429_04079.
13. Octanoyl-[acp] + Malonyl-[acyl-carrier protein] => 3-Oxodecanoyl-[acp]. Octanoyl-[acp] + Malonyl-[acyl-carrier protein] <=> 3-Oxodecanoyl-[acp] + CO2 + Acyl-carrier protein (R04960, EC 2.3.1.179). Catalysed by 3-oxoacyl-[acyl-carrier-protein] synthase II: fabF_1, fabF_3.
14. 3-Oxodecanoyl-[acp] <=> (3R)-3-Hydroxydecanoyl-[acyl-carrier protein]. (3R)-3-Hydroxydecanoyl-[acyl-carrier protein] + NADP+ <=> 3-Oxodecanoyl-[acp] + NADPH (R04534, EC 1.1.1.100). Catalysed by 3-oxoacyl-[acyl-carrier protein] reductase: fabG_3, fabG_7, gno.
15. (3R)-3-Hydroxydecanoyl-[acyl-carrier protein] <=> trans-Dec-2-enoyl-[acp]. (3R)-3-Hydroxydecanoyl-[acyl-carrier protein] <=> trans-Dec-2-enoyl-[acp] + H2O (R04535, EC 4.2.1.59). Catalysed by 3-hydroxyacyl-[acyl-carrier-protein] dehydratase: fabZ; UDP-3-O-[3-hydroxymyristoyl] N-acetylglucosamine deacetylase / 3-hydroxyacyl-[acyl-carrier-protein] dehydratase: lpxC.
16. trans-Dec-2-enoyl-[acp] <=> Decanoyl-[acp]. Decanoyl-[acp] + NAD+ <=> trans-Dec-2-enoyl-[acp] + NADH + H+ (R04961, EC 1.3.1.9). Catalysed by enoyl-[acyl-carrier protein] reductase / trans-2-enoyl-CoA reductase (NAD+): NCTC11429_04079.
17. Decanoyl-[acp] + Malonyl-[acyl-carrier protein] => 3-Oxododecanoyl-[acp]. Decanoyl-[acp] + Malonyl-[acyl-carrier protein] <=> 3-Oxododecanoyl-[acp] + CO2 + Acyl-carrier protein (R04963, EC 2.3.1.179). Catalysed by 3-oxoacyl-[acyl-carrier-protein] synthase II: fabF_1, fabF_3.
18. 3-Oxododecanoyl-[acp] <=> (3R)-3-Hydroxydodecanoyl-[acyl-carrier protein]. (3R)-3-Hydroxydodecanoyl-[acyl-carrier protein] + NADP+ <=> 3-Oxododecanoyl-[acp] + NADPH + H+ (R04964, EC 1.1.1.100). Catalysed by 3-oxoacyl-[acyl-carrier protein] reductase: fabG_3, fabG_7, gno.
19. (3R)-3-Hydroxydodecanoyl-[acyl-carrier protein] <=> trans-Dodec-2-enoyl-[acp]. (3R)-3-Hydroxydodecanoyl-[acyl-carrier protein] <=> trans-Dodec-2-enoyl-[acp] + H2O (R04965, EC 4.2.1.59). Catalysed by 3-hydroxyacyl-[acyl-carrier-protein] dehydratase: fabZ; UDP-3-O-[3-hydroxymyristoyl] N-acetylglucosamine deacetylase / 3-hydroxyacyl-[acyl-carrier-protein] dehydratase: lpxC.
20. trans-Dodec-2-enoyl-[acp] <=> Dodecanoyl-[acyl-carrier protein]. Dodecanoyl-[acyl-carrier protein] + NAD+ <=> trans-Dodec-2-enoyl-[acp] + NADH + H+ (R04724, EC 1.3.1.9). Catalysed by enoyl-[acyl-carrier protein] reductase / trans-2-enoyl-CoA reductase (NAD+): NCTC11429_04079.
21. Dodecanoyl-[acyl-carrier protein] + Malonyl-[acyl-carrier protein] => 3-Oxotetradecanoyl-[acp]. Dodecanoyl-[acyl-carrier protein] + Malonyl-[acyl-carrier protein] <=> 3-Oxotetradecanoyl-[acp] + CO2 + Acyl-carrier protein (R04726, EC 2.3.1.179). Catalysed by 3-oxoacyl-[acyl-carrier-protein] synthase II: fabF_1, fabF_3.
22. 3-Oxotetradecanoyl-[acp] <=> (3R)-3-Hydroxytetradecanoyl-[acyl-carrier protein]. (3R)-3-Hydroxytetradecanoyl-[acyl-carrier protein] + NADP+ <=> 3-Oxotetradecanoyl-[acp] + NADPH + H+ (R04566, EC 1.1.1.100). Catalysed by 3-oxoacyl-[acyl-carrier protein] reductase: fabG_3, fabG_7, gno.
23. (3R)-3-Hydroxytetradecanoyl-[acyl-carrier protein] <=> trans-Tetradec-2-enoyl-[acp]. (3R)-3-Hydroxytetradecanoyl-[acyl-carrier protein] <=> trans-Tetradec-2-enoyl-[acp] + H2O (R04568, EC 4.2.1.59). Catalysed by 3-hydroxyacyl-[acyl-carrier-protein] dehydratase: fabZ; UDP-3-O-[3-hydroxymyristoyl] N-acetylglucosamine deacetylase / 3-hydroxyacyl-[acyl-carrier-protein] dehydratase: lpxC.
24. trans-Tetradec-2-enoyl-[acp] <=> Tetradecanoyl-[acp]. Tetradecanoyl-[acp] + NAD+ <=> trans-Tetradec-2-enoyl-[acp] + NADH + H+ (R04966, EC 1.3.1.9). Catalysed by enoyl-[acyl-carrier protein] reductase / trans-2-enoyl-CoA reductase (NAD+): NCTC11429_04079.
25. Tetradecanoyl-[acp] + Malonyl-[acyl-carrier protein] => 3-Oxohexadecanoyl-[acp]. Tetradecanoyl-[acp] + Malonyl-[acyl-carrier protein] <=> 3-Oxohexadecanoyl-[acp] + CO2 + Acyl-carrier protein (R04968, EC 2.3.1.179). Catalysed by 3-oxoacyl-[acyl-carrier-protein] synthase II: fabF_1, fabF_3.
26. 3-Oxohexadecanoyl-[acp] <=> (3R)-3-Hydroxypalmitoyl-[acyl-carrier protein]. (3R)-3-Hydroxypalmitoyl-[acyl-carrier protein] + NADP+ <=> 3-Oxohexadecanoyl-[acp] + NADPH + H+ (R04543, EC 1.1.1.100). Catalysed by 3-oxoacyl-[acyl-carrier protein] reductase: fabG_3, fabG_7, gno.
27. (3R)-3-Hydroxypalmitoyl-[acyl-carrier protein] <=> trans-Hexadec-2-enoyl-[acp]. (3R)-3-Hydroxypalmitoyl-[acyl-carrier protein] <=> trans-Hexadec-2-enoyl-[acp] + H2O (R04544, EC 4.2.1.59). Catalysed by 3-hydroxyacyl-[acyl-carrier-protein] dehydratase: fabZ; UDP-3-O-[3-hydroxymyristoyl] N-acetylglucosamine deacetylase / 3-hydroxyacyl-[acyl-carrier-protein] dehydratase: lpxC.
28. trans-Hexadec-2-enoyl-[acp] <=> Hexadecanoyl-[acp]. Hexadecanoyl-[acp] + NAD+ <=> trans-Hexadec-2-enoyl-[acp] + NADH + H+ (R04969, EC 1.3.1.9). Catalysed by enoyl-[acyl-carrier protein] reductase / trans-2-enoyl-CoA reductase (NAD+): NCTC11429_04079.

Fatty acid biosynthesis, initiation (module M00082, complete in this genome)
1. Acetyl-CoA <=> Malonyl-CoA. ATP + Acetyl-CoA + HCO3- <=> ADP + Orthophosphate + Malonyl-CoA (R00742, EC 6.4.1.2). Catalysed by acetyl-CoA carboxylase, biotin carboxylase subunit: accC (NCTC11429_00703); acetyl-CoA carboxylase carboxyl transferase subunit alpha: accA (NCTC11429_00595); acetyl-CoA carboxylase carboxyl transferase subunit beta: accD (NCTC11429_00815); acetyl-CoA carboxylase biotin carboxyl carrier protein: accB (NCTC11429_00702).
2. Malonyl-CoA => Malonyl-[acyl-carrier protein]. Malonyl-CoA + Acyl-carrier protein <=> CoA + Malonyl-[acyl-carrier protein] (R01626, EC 2.3.1.39). Catalysed by [acyl-carrier-protein] S-malonyltransferase: fabD (NCTC11429_01683).
3. From the substrate of step 1: Acetyl-CoA => Acetyl-[acyl-carrier protein]. Reaction R01624. No gene is listed for this step.
4. Acetyl-[acyl-carrier protein] + Malonyl-[acyl-carrier protein] => Acetoacetyl-[acp]. Reaction R04355 (fabF_1, fabF_3), as in step 1 of module M00083.
  Alternative to steps 3-4: Acetyl-CoA + Malonyl-[acyl-carrier protein] => Acetoacetyl-[acp]. Acetyl-CoA + Malonyl-[acyl-carrier protein] <=> Acetoacetyl-[acp] + CoA + CO2 (R10707, EC 2.3.1.180). Catalysed by 3-oxoacyl-[acyl-carrier-protein] synthase III: fabH_1 (NCTC11429_00701), fabH_2 (NCTC11429_02378), fabH_3 (NCTC11429_02624).

Further reactions
  Hexadecanoic acid => Palmitoyl-CoA. ATP + Hexadecanoic acid + CoA <=> AMP + Palmitoyl-CoA + Diphosphate (R01280, EC 6.2.1.3). Catalysed by long-chain-fatty-acid---CoA ligase: NCTC11429_00571, NCTC11429_03062, NCTC11429_04704.
  Acyl-[acyl-carrier protein] + Malonyl-[acyl-carrier protein] => 3-Oxoacyl-[acyl-carrier protein]. Acyl-[acyl-carrier protein] + Malonyl-[acyl-carrier protein] <=> 3-Oxoacyl-[acyl-carrier protein] + CO2 + Acyl-carrier protein (R02768, EC 2.3.1.179). Catalysed by 3-oxoacyl-[acyl-carrier-protein] synthase II: fabF_1, fabF_3.
  3-Oxoacyl-[acyl-carrier protein] <=> (3R)-3-Hydroxyacyl-[acyl-carrier protein]. (3R)-3-Hydroxyacyl-[acyl-carrier protein] + NADP+ <=> 3-Oxoacyl-[acyl-carrier protein] + NADPH + H+ (R02767, EC 1.1.1.100). Catalysed by 3-oxoacyl-[acyl-carrier protein] reductase: fabG_3, fabG_7, gno.
  (3R)-3-Hydroxyacyl-[acyl-carrier protein] <=> trans-2,3-Dehydroacyl-[acyl-carrier protein]. (3R)-3-Hydroxyacyl-[acyl-carrier protein] <=> trans-2,3-Dehydroacyl-[acyl-carrier protein] + H2O (R10208, EC 4.2.1.59). Catalysed by 3-hydroxyacyl-[acyl-carrier-protein] dehydratase: fabZ; UDP-3-O-[3-hydroxymyristoyl] N-acetylglucosamine deacetylase / 3-hydroxyacyl-[acyl-carrier-protein] dehydratase: lpxC.
  trans-2,3-Dehydroacyl-[acyl-carrier protein] <=> Acyl-[acyl-carrier protein]. Acyl-[acyl-carrier protein] + NAD+ <=> trans-2,3-Dehydroacyl-[acyl-carrier protein] + NADH + H+ (R01403, EC 1.3.1.9). Catalysed by enoyl-[acyl-carrier protein] reductase / trans-2-enoyl-CoA reductase (NAD+): NCTC11429_04079.
  Hexadecanoyl-[acp] + Malonyl-[acyl-carrier protein] => 3-Oxostearoyl-[acp]. Hexadecanoyl-[acp] + Malonyl-[acyl-carrier protein] <=> 3-Oxostearoyl-[acp] + Acyl-carrier protein + CO2 (R07762, EC 2.3.1.179). Catalysed by 3-oxoacyl-[acyl-carrier-protein] synthase II: fabF_1, fabF_3.
  3-Oxostearoyl-[acp] <=> (3R)-3-Hydroxyoctadecanoyl-[acyl-carrier protein]. 3-Oxostearoyl-[acp] + NADPH + H+ <=> (3R)-3-Hydroxyoctadecanoyl-[acyl-carrier protein] + NADP+ (R07763, EC 1.1.1.100). Catalysed by 3-oxoacyl-[acyl-carrier protein] reductase: fabG_3, fabG_7, gno.
  (3R)-3-Hydroxyoctadecanoyl-[acyl-carrier protein] <=> (2E)-Octadecenoyl-[acp]. (3R)-3-Hydroxyoctadecanoyl-[acyl-carrier protein] <=> (2E)-Octadecenoyl-[acp] + H2O (R07764, EC 2.3.1.-, 4.2.1.-). Catalysed by 3-hydroxyacyl-[acyl-carrier-protein] dehydratase: fabZ.
  Octadecanoyl-[acyl-carrier protein] => Oleoyl-[acyl-carrier protein]. Octadecanoyl-[acyl-carrier protein] + 2 Reduced ferredoxin + Oxygen + 2 H+ <=> Oleoyl-[acyl-carrier protein] + 2 Oxidized ferredoxin + 2 H2O (R03370, EC 1.14.19.2). Catalysed by acyl-[acyl-carrier protein] desaturase: desA1 (NCTC11429_00604).
  Hexadecanoyl-[acp] => Hexadecenoyl-[acyl-carrier protein]. Hexadecanoyl-[acp] + 2 Reduced ferredoxin + Oxygen + 2 H+ <=> Hexadecenoyl-[acyl-carrier protein] + 2 Oxidized ferredoxin + 2 H2O (R08161, EC 1.14.19.2). Catalysed by acyl-[acyl-carrier protein] desaturase: desA1.
  Long-chain fatty acid => Long-chain acyl-CoA. ATP + Long-chain fatty acid + CoA <=> AMP + Diphosphate + Long-chain acyl-CoA (R00390, EC 6.2.1.3). Catalysed by long-chain-fatty-acid---CoA ligase: NCTC11429_00571, NCTC11429_03062, NCTC11429_04704.

Other genes on the map
  acpP (NCTC11429_01074): Acyl carrier protein AcpP [K02078]
  NCTC11429_02446: acyl carrier protein [K02078]
  NCTC11429_03604: acyl carrier protein [K02078]

Modules complete in this genome
  beta-Oxidation, acyl-CoA synthesis (M00086)
  Fatty acid biosynthesis, initiation (M00082)
  Fatty acid biosynthesis, elongation (M00083)
